Histidine biosynthesis in Trichocoleus desertorum NBK24

Genome GCF_030409055.1 (Cyanobacteriota); 10 of 11 orthologous groups present.

- PrsA, Phosphoribosylpyrophosphate synthetase (COG0462; EC 2.7.6.1): PH595_RS22665 (WP_190436069.1, 338 aa)
  D-ribose 5-phosphate + ATP = 5-phospho-alpha-D-ribose 1-diphosphate + AMP + H(+)
- HisG, ATP phosphoribosyltransferase (COG0040; EC 2.4.2.17): PH595_RS06765 (WP_290227259.1, 214 aa)
  1-(5-phospho-beta-D-ribosyl)-ATP + diphosphate = 5-phospho-alpha-D-ribose 1-diphosphate + ATP
- HisI2, Phosphoribosyl-ATP pyrophosphohydrolase (COG0140; EC 3.6.1.31): PH595_RS09115 (WP_290227763.1, 216 aa)
  1-(5-phospho-beta-D-ribosyl)-ATP + H2O = 1-(5-phospho-beta-D-ribosyl)-5'-AMP + diphosphate + H(+)
- HisI1, Phosphoribosyl-AMP cyclohydrolase (COG0139; EC 3.5.4.19): PH595_RS09115 (WP_290227763.1, 216 aa)
  1-(5-phospho-beta-D-ribosyl)-5'-AMP + H2O = 1-(5-phospho-beta-D-ribosyl)-5-[(5-phospho-beta-D-ribosylamino)methylideneamino]imidazole-4-carboxamide
- HisA, Phosphoribosylformimino-5-aminoimidazole carboxamide ribonucleotide (ProFAR) isomerase (COG0106; EC 5.3.1.16): PH595_RS21155 (WP_290223911.1, 257 aa)
  1-(5-phospho-beta-D-ribosyl)-5-[(5-phospho-beta-D-ribosylamino)methylideneamino]imidazole-4-carboxamide = 5-[(5-phospho-1-deoxy-D-ribulos-1-ylimino)methylamino]-1-(5-phospho-beta-D-ribosyl)imidazole-4-carboxamide
- HisF, Imidazole glycerol-phosphate, synthase subunit (COG0107; EC 4.3.2.10): PH595_RS08530 (WP_290228460.1, 256 aa)
  5-[(5-phospho-1-deoxy-D-ribulos-1-ylimino)methylamino]-1-(5-phospho-beta-D-ribosyl)imidazole-4-carboxamide + L-glutamine = D-erythro-1-(imidazol-4-yl)glycerol 3-phosphate + 5-amino-1-(5-phospho-beta-D-ribosyl)imidazole-4-carboxamide + L-glutamate + H(+)
- HisH, Imidazole glycerol-phosphate synthase, glutamine amidotransferase subunit (COG0118; EC 4.3.2.10): PH595_RS09005 (WP_290227741.1, 211 aa)
  5-[(5-phospho-1-deoxy-D-ribulos-1-ylimino)methylamino]-1-(5-phospho-beta-D-ribosyl)imidazole-4-carboxamide + L-glutamine = D-erythro-1-(imidazol-4-yl)glycerol 3-phosphate + 5-amino-1-(5-phospho-beta-D-ribosyl)imidazole-4-carboxamide + L-glutamate + H(+)
- HisB2, Imidazole glycerol-phosphate dehydratase (COG0131; EC 4.2.1.19): PH595_RS14710 (WP_290221662.1, 225 aa)
  D-erythro-1-(imidazol-4-yl)glycerol 3-phosphate = 3-(imidazol-4-yl)-2-oxopropyl phosphate + H2O
- HisB1/GmhB, Histidinol phosphatase, HAD superfamily (COG0241; EC 3.1.3.15): PH595_RS05805 (WP_290227052.1, 202 aa)
  L-histidinol phosphate + H2O = L-histidinol + phosphate
- HisD, Histidinol dehydrogenase (COG0141; EC 1.1.1.23): PH595_RS06310 (WP_290227164.1, 438 aa)
  L-histidinol + 2 NAD(+) + H2O = L-histidine + 2 NADH + 3 H(+)
Not found in this genome: HIS2 (COG1387)
